Pentose and glucuronate interconversions - Rhizobium gallicum bv. gallicum
KEGG pathway rga00040
Organism: Rhizobium gallicum bv. gallicum (Prokaryotes > Bacteria > Alphaproteobacteria > Rhizobium)
The steps and any description are KEGG's general ones. This genome's genes are matched to them by orthology.
Class: Metabolism > Carbohydrate metabolism

## Glucuronate degradation, glucuronate => pyruvate + glyceraldehyde-3P (module M00061, complete in this genome)
Step 1: D-Glucuronate <=> D-Fructuronate (R01482, EC 5.3.1.12). Catalysed by glucuronate isomerase: uxaC (RGR602_CH00098).
Step 2: D-Fructuronate <=> D-Mannonate. D-Mannonate + NAD+ <=> D-Fructuronate + NADH + H+ (R02454, EC 1.1.1.57). Catalysed by fructuronate reductase: RGR602_CH00097.
Step 3: D-Mannonate <=> 2-Dehydro-3-deoxy-D-gluconate. D-Mannonate <=> 2-Dehydro-3-deoxy-D-gluconate + H2O (R05606, EC 4.2.1.8). Catalysed by mannonate dehydratase: RGR602_PC01468, uxuA (RGR602_PC02360).
Step 4: 2-Dehydro-3-deoxy-D-gluconate <=> 2-Dehydro-3-deoxy-6-phospho-D-gluconate. ATP + 2-Dehydro-3-deoxy-D-gluconate <=> ADP + 2-Dehydro-3-deoxy-6-phospho-D-gluconate (R01541, EC 2.7.1.45). Catalysed by 2-dehydro-3-deoxygluconokinase: kdgK (RGR602_CH02733).
Step 5: 2-Dehydro-3-deoxy-6-phospho-D-gluconate <=> Pyruvate + D-Glyceraldehyde 3-phosphate. 2-Dehydro-3-deoxy-6-phospho-D-gluconate <=> D-Glyceraldehyde 3-phosphate + Pyruvate (R05605, EC 4.1.2.14). Catalysed by 2-dehydro-3-deoxyphosphogluconate aldolase / (4S)-4-hydroxy-2-oxoglutarate aldolase: eda (RGR602_CH03547).

## Further reactions
  UDP-glucose <=> UDP-glucuronate. UDP-glucose + H2O + 2 NAD+ <=> UDP-glucuronate + 2 NADH + 2 H+ (R00286, EC 1.1.1.22). Catalysed by UDPglucose 6-dehydrogenase: rkpK (RGR602_CH02982).
  Xylitol <=> D-Xylulose. Xylitol + NAD+ <=> D-Xylulose + NADH + H+ (R01896, EC 1.1.1.9). Catalysed by D-xylulose reductase: RGR602_PC01011, RGR602_PC01881.
  D-Xylulose <=> D-Xylulose 5-phosphate. ATP + D-Xylulose <=> ADP + D-Xylulose 5-phosphate (R01639, EC 2.7.1.17). Catalysed by xylulokinase: xylB (RGR602_CH03563).
  D-Glucose 1-phosphate => UDP-glucose. UTP + D-Glucose 1-phosphate <=> Diphosphate + UDP-glucose (R00289, EC 2.7.7.9). Catalysed by UTP--glucose-1-phosphate uridylyltransferase: exoN (RGR602_CH03458).
  D-Galacturonate <=> D-Tagaturonate (R01983, EC 5.3.1.12). Catalysed by glucuronate isomerase: uxaC.
  3-Dehydro-L-gulonate => 3-Dehydro-L-gulonate 6-phosphate. 3-Dehydro-L-gulonate + ATP <=> 3-Dehydro-L-gulonate 6-phosphate + ADP (R07127, EC 2.7.1.53). Catalysed by L-xylulokinase: RGR602_PC00584, RGR602_PC00612.
  L-Xylulose <=> L-Xylulose 5-phosphate. ATP + L-Xylulose <=> ADP + L-Xylulose 5-phosphate (R01901, EC 2.7.1.53). Catalysed by L-xylulokinase: RGR602_PC00584, RGR602_PC00612.
  L-Xylulose <=> L-Lyxose (R01906, EC 5.3.1.-). Catalysed by L-rhamnose isomerase / sugar isomerase: RGR602_PC01034.
  D-Xylonate <=> 2-Dehydro-3-deoxy-D-xylonate. D-Xylonate <=> 2-Dehydro-3-deoxy-D-xylonate + H2O (R02429, EC 4.2.1.82). Catalysed by xylonate dehydratase: ilvD-3 (RGR602_CH02985).
  2,5-Dioxopentanoate => 2-Oxoglutarate. 2,5-Dioxopentanoate + NAD+ + H2O <=> 2-Oxoglutarate + NADH + H+ (R11768, EC 1.2.1.-). Catalysed by alpha-ketoglutaric semialdehyde dehydrogenase: RGR602_CH02795.
  D-Xylose <=> D-Xylulose (R01432, EC 5.3.1.5). Catalysed by xylose isomerase: RGR602_PC00449, xylA (RGR602_CH03562).
  5-Dehydro-4-deoxy-D-glucuronate <=> (4S)-4,6-Dihydroxy-2,5-dioxohexanoate (R04383, EC 5.3.1.17). Catalysed by 4-deoxy-L-threo-5-hexosulose-uronate ketol-isomerase: kduI (RGR602_PC01294).
  4-Deoxy-L-threo-hex-4-enopyranuronate <=> 5-Dehydro-4-deoxy-D-glucuronate (R13196, EC 4.2.99.25). Catalysed by unsaturated pyranuronate lyase: RGR602_PC01015.
  2-Dehydro-3-deoxy-D-gluconate <=> (4S)-4,6-Dihydroxy-2,5-dioxohexanoate. 2-Dehydro-3-deoxy-D-gluconate + NAD+ <=> (4S)-4,6-Dihydroxy-2,5-dioxohexanoate + NADH + H+ (R01542, EC 1.1.1.127). Catalysed by 2-dehydro-3-deoxy-D-gluconate 5-dehydrogenase: kduD-2 (RGR602_PC01293).
  D-Ribulose 5-phosphate <=> D-Xylulose 5-phosphate (R01529, EC 5.1.3.1). Catalysed by ribulose-phosphate 3-epimerase: rpe (RGR602_CH02076), cbbE (RGR602_PC01551), RGR602_PC00506.
  D-Ribulose <=> D-Ribulose 5-phosphate. ATP + D-Ribulose <=> ADP + D-Ribulose 5-phosphate (R01526, EC 2.7.1.16, 2.7.1.47). Catalysed by L-ribulokinase: RGR602_PA00102; D-ribulokinase: RGR602_PC01489, RGR602_CH03590.
  L-Ribulose <=> L-Ribulose 5-phosphate. ATP + L-Ribulose <=> ADP + L-Ribulose 5-phosphate (R02439, EC 2.7.1.16). Catalysed by L-ribulokinase: RGR602_PA00102.
  L-Ribulose 5-phosphate <=> D-Xylulose 5-phosphate (R05850, EC 5.1.3.4). Catalysed by L-ribulose-5-phosphate 4-epimerase: araD (RGR602_PA00101).
  Ribitol <=> D-Ribulose. Ribitol + NAD+ <=> D-Ribulose + NADH + H+ (R01895, EC 1.1.1.56). Catalysed by ribitol 2-dehydrogenase: rbtD-1 (RGR602_PC01490), rbtD-2 (RGR602_PC01875).

## Modules complete in this genome
  Glucuronate degradation, glucuronate => pyruvate + glyceraldehyde-3P (M00061)
